A KEGG organism pathway
Organism: Notechis scutatus (mainland tiger snake) (Eukaryotes > Animals > Reptiles > Squamata)
The steps and any description are KEGG's general ones. This genome's genes are matched to them by orthology.

Reactions:
  L-Selenocysteine => L-Alanine + Hydrogen selenide. L-Selenocysteine + Reduced acceptor <=> Hydrogen selenide + L-Alanine + Acceptor (R03599, EC 4.4.1.16). Catalysed by selenocysteine lyase: SCLY (113423960).
  Hydrogen selenide => Selenophosphoric acid. ATP + Hydrogen selenide + H2O <=> AMP + Selenophosphoric acid + Orthophosphate (R03595, EC 2.7.9.3). Catalysed by selenide, water dikinase: 113417665, SEPHS1 (113426503).
  O-Phosphoseryl-tRNA(Sec) + Selenophosphoric acid => L-Selenocysteinyl-tRNA(Sec). O-Phosphoseryl-tRNA(Sec) + Selenophosphoric acid + H2O <=> L-Selenocysteinyl-tRNA(Sec) + 2 Orthophosphate (R08224, EC 2.9.1.2). Catalysed by O-phospho-L-seryl-tRNASec:L-selenocysteinyl-tRNA synthase: SEPSECS (113424018).
  Selenate => Adenylyl selenate. ATP + Selenate <=> Diphosphate + Adenylyl selenate (R04929, EC 2.7.7.4). Catalysed by 3'-phosphoadenosine 5'-phosphosulfate synthase: PAPSS1 (113412820), PAPSS2 (113424881).
  Se-Methyl-L-selenocysteine => Methaneselenol. Se-Methyl-L-selenocysteine + H2O <=> Pyruvate + Ammonia + Methaneselenol (R09366, EC 4.4.1.1, 4.4.1.13). Catalysed by kynurenine---oxoglutarate transaminase / cysteine-S-conjugate beta-lyase / glutamine---phenylpyruvate transaminase: KYAT3 (113416318), KYAT1 (113427449); cystathionine gamma-lyase: CTH (113419779).
  Se-Methyl-L-selenocysteine => Methylselenopyruvate. Se-Methyl-L-selenocysteine + 4-Methylthio-2-oxobutanoic acid <=> Methylselenopyruvate + L-Methionine (R09373, EC 2.6.1.-). Catalysed by kynurenine---oxoglutarate transaminase / cysteine-S-conjugate beta-lyase / glutamine---phenylpyruvate transaminase: KYAT3, KYAT1.
  L-Selenocystathionine => Selenohomocysteine. L-Selenocystathionine + H2O <=> Selenohomocysteine + Ammonia + Pyruvate (R04941, EC 4.4.1.13). Catalysed by kynurenine---oxoglutarate transaminase / cysteine-S-conjugate beta-lyase / glutamine---phenylpyruvate transaminase: KYAT3, KYAT1.
  Selenohomocysteine => L-Selenomethionine. Selenohomocysteine + 5-Methyltetrahydropteroyltri-L-glutamate <=> L-Selenomethionine + Tetrahydropteroyltri-L-glutamate (R09365, EC 2.1.1.13). Catalysed by 5-methyltetrahydrofolate--homocysteine methyltransferase: MTR (113413284).
  L-Selenomethionine => Methaneselenol. L-Selenomethionine + H2O <=> Methaneselenol + Ammonia + 2-Oxobutanoate (R04770, EC 4.4.1.1). Catalysed by cystathionine gamma-lyase: CTH.
  L-Selenomethionine => Selenomethionyl-tRNA(Met). ATP + L-Selenomethionine + tRNA(Met) <=> AMP + Diphosphate + Selenomethionyl-tRNA(Met) (R04773, EC 6.1.1.10). Catalysed by methionyl-tRNA synthetase: MARS1 (113416173), MARS2 (113416709).
  Selenite => Hydrogen selenide. Hydrogen selenide + 3 NADP+ + 3 H2O <=> Selenite + 3 NADPH + 5 H+ (R03596, EC 1.8.1.9). Catalysed by thioredoxin reductase (NADPH): TXNRD3 (113418989), TXNRD2 (113424613), TXNRD1 (113432801).
  L-Seryl-tRNA(Sec) => O-Phosphoseryl-tRNA(Sec). L-Seryl-tRNA(Sec) + ATP <=> O-Phosphoseryl-tRNA(Sec) + ADP (R08223, EC 2.7.1.164). Catalysed by O-phosphoseryl-tRNA(Sec) kinase: PSTK (113413139).
  Methylselenic acid => Methaneselenol. 2 NADPH + 2 H+ + Methylselenic acid <=> 2 NADP+ + 2 H2O + Methaneselenol (R09372, EC 1.8.1.9). Catalysed by thioredoxin reductase (NADPH): TXNRD3, TXNRD2, TXNRD1.

This pathway is Selenocompound metabolism - Notechis scutatus (mainland tiger snake).
KEGG pathway nss00450
Class: Metabolism > Metabolism of other amino acids
